A KEGG organism pathway
Organism: Natrinema versiforme (Prokaryotes > Archaea > Methanobacteriota > Natrinema)
Projected from a reference pathway through KEGG orthologs, so not all of it need apply to this organism.

Reaction sequence 1:
1. GTP => (8S)-3',8-Cyclo-7,8-dihydroguanosine 5'-triphosphate. GTP + S-Adenosyl-L-methionine + Reduced acceptor <=> (8S)-3',8-Cyclo-7,8-dihydroguanosine 5'-triphosphate + 5'-Deoxyadenosine + L-Methionine + Acceptor (R09394, EC 4.1.99.22). Catalysed by GTP 3',8-cyclase: moaA (FEJ81_08605).
2. (8S)-3',8-Cyclo-7,8-dihydroguanosine 5'-triphosphate => Precursor Z. (8S)-3',8-Cyclo-7,8-dihydroguanosine 5'-triphosphate + H2O <=> Precursor Z + Diphosphate (R11372, EC 4.6.1.17). Catalysed by cyclic pyranopterin monophosphate synthase: moaC (FEJ81_06360).
3. Precursor Z => Molybdopterin. Precursor Z + 2 Thiocarboxy-[sulfur-carrier protein] <=> Molybdopterin + 2 Sulfur-carrier protein (R09395, EC 2.8.1.12). Catalysed by molybdopterin synthase catalytic subunit: FEJ81_02480.
4. Molybdopterin => Adenylated molybdopterin. ATP + Molybdopterin <=> Diphosphate + Adenylated molybdopterin (R09726, EC 2.7.7.75). Catalysed by molybdopterin adenylyltransferase: FEJ81_02220, FEJ81_16715.
5. Adenylated molybdopterin => Molybdoenzyme molybdenum cofactor. Adenylated molybdopterin + Molybdate <=> Molybdoenzyme molybdenum cofactor + AMP + H2O (R09735, EC 2.10.1.1). Catalysed by molybdopterin molybdotransferase: FEJ81_02560, FEJ81_02575.

Further reactions:
  7,8-Dihydroneopterin => 6-(Hydroxymethyl)-7,8-dihydropterin. 7,8-Dihydroneopterin <=> Glycolaldehyde + 6-(Hydroxymethyl)-7,8-dihydropterin (R03504, EC 4.1.2.25). Catalysed by dihydroneopterin aldolase: FEJ81_16395.
  6-(Hydroxymethyl)-7,8-dihydropterin => 6-Hydroxymethyl-7,8-dihydropterin diphosphate. ATP + 6-(Hydroxymethyl)-7,8-dihydropterin <=> AMP + 6-Hydroxymethyl-7,8-dihydropterin diphosphate (R03503, EC 2.7.6.3). Catalysed by 2-amino-4-hydroxy-6-hydroxymethyldihydropteridine diphosphokinase: FEJ81_10410.
  6-(Hydroxymethyl)-7,8-dihydropterin => Dihydropteroate. 6-(Hydroxymethyl)-7,8-dihydropterin + 4-Aminobenzoate <=> Dihydropteroate + H2O (R03066, EC 2.5.1.15). Catalysed by dihydropteroate synthase: folP (FEJ81_10415); dihydrofolate synthase / dihydropteroate synthase: folP (FEJ81_03470).
  6-Hydroxymethyl-7,8-dihydropterin diphosphate => Dihydropteroate. 6-Hydroxymethyl-7,8-dihydropterin diphosphate + 4-Aminobenzoate <=> Diphosphate + Dihydropteroate (R03067, EC 2.5.1.15). Catalysed by dihydropteroate synthase: folP; dihydrofolate synthase / dihydropteroate synthase: folP.
  Dihydropteroate => Dihydrofolate. ATP + Dihydropteroate + L-Glutamate <=> ADP + Orthophosphate + Dihydrofolate (R02237, EC 6.3.2.12). Catalysed by dihydrofolate synthase / dihydropteroate synthase: folP.
  Dihydrofolate <=> Tetrahydrofolate. Tetrahydrofolate + NAD+ <=> Dihydrofolate + NADH + H+ (R00936, EC 1.5.1.3). Catalysed by dihydrofolate reductase: FEJ81_11335.
  Dihydrofolate <=> Tetrahydrofolate. Tetrahydrofolate + NADP+ <=> Dihydrofolate + NADPH + H+ (R00939, EC 1.5.1.3). Catalysed by dihydrofolate reductase: FEJ81_11335.
  7,8-Dihydroneopterin 3'-triphosphate => 6-Carboxy-5,6,7,8-tetrahydropterin. 7,8-Dihydroneopterin 3'-triphosphate + H2O <=> 6-Carboxy-5,6,7,8-tetrahydropterin + Acetaldehyde + Triphosphate (R09959, EC 4.1.2.50). Catalysed by 6-pyruvoyltetrahydropterin/6-carboxytetrahydropterin synthase: FEJ81_13515.
  6-Carboxy-5,6,7,8-tetrahydropterin => 7-Carboxy-7-carbaguanine. 6-Carboxy-5,6,7,8-tetrahydropterin <=> 7-Carboxy-7-carbaguanine + Ammonia (R10002, EC 4.3.99.3). Catalysed by 7-carboxy-7-deazaguanine synthase: FEJ81_13520.
  7-Carboxy-7-carbaguanine => 7-Cyano-7-carbaguanine. 2 ATP + Ammonia + 7-Carboxy-7-carbaguanine <=> 2 AMP + 2 Diphosphate + 7-Cyano-7-carbaguanine (R09978, EC 6.3.4.20). Catalysed by 7-cyano-7-deazaguanine synthase: queC (FEJ81_13525).
  7,8-Dihydroneopterin 3'-triphosphate => 6-Pyruvoyltetrahydropterin. 7,8-Dihydroneopterin 3'-triphosphate <=> 6-Pyruvoyltetrahydropterin + Triphosphate (R04286, EC 4.2.3.12). Catalysed by 6-pyruvoyltetrahydropterin/6-carboxytetrahydropterin synthase: FEJ81_13515.
  GTP => 7,8-Dihydroneopterin 2',3'-cyclic phosphate. GTP + H2O <=> 7,8-Dihydroneopterin 2',3'-cyclic phosphate + Formate + Diphosphate (R10348, EC 3.5.4.39). Catalysed by GTP cyclohydrolase IV: FEJ81_16925.
  Dihydrofolate <=> Folate. Dihydrofolate + NAD+ <=> Folate + NADH + H+ (R02235, EC 1.5.1.3). Catalysed by dihydrofolate reductase: FEJ81_11335.
  Folate => Tetrahydrofolate. Tetrahydrofolate + 2 NAD+ <=> Folate + 2 NADH + 2 H+ (R00937, EC 1.5.1.3). Catalysed by dihydrofolate reductase: FEJ81_11335.
  Folate => Tetrahydrofolate. Tetrahydrofolate + 2 NADP+ <=> Folate + 2 NADPH + 2 H+ (R00940, EC 1.5.1.3). Catalysed by dihydrofolate reductase: FEJ81_11335.
  Dihydrofolate <=> Folate. Dihydrofolate + NADP+ <=> Folate + NADPH + H+ (R02236, EC 1.5.1.3). Catalysed by dihydrofolate reductase: FEJ81_11335.
  4a-Hydroxytetrahydrobiopterin => Dihydrobiopterin. 4a-Hydroxytetrahydrobiopterin <=> Dihydrobiopterin + H2O (R04734, EC 4.2.1.96). Catalysed by 4a-hydroxytetrahydrobiopterin dehydratase: FEJ81_03140.
  7,8-Dihydrobiopterin => Tetrahydrobiopterin. Tetrahydrobiopterin + NADP+ <=> 7,8-Dihydrobiopterin + NADPH + H+ (R11765, EC 1.5.1.3). Catalysed by dihydrofolate reductase: FEJ81_11335.
  Molybdoenzyme molybdenum cofactor => Guanylyl molybdenum cofactor. Molybdoenzyme molybdenum cofactor + GTP <=> Guanylyl molybdenum cofactor + Diphosphate (R11581, EC 2.7.7.77). Catalysed by molybdenum cofactor guanylyltransferase: FEJ81_13560.
  5-Phospho-alpha-D-ribose 1-diphosphate + 4-Hydroxybenzoate => 4-(beta-D-Ribofuranosyl)phenol 5'-phosphate. 5-Phospho-alpha-D-ribose 1-diphosphate + 4-Hydroxybenzoate <=> 4-(beta-D-Ribofuranosyl)phenol 5'-phosphate + CO2 + Diphosphate (R11102, EC 2.4.2.54). Catalysed by beta-ribofuranosylaminobenzene 5'-phosphate synthase: FEJ81_09130.

This pathway is Folate biosynthesis - Natrinema versiforme.
KEGG pathway nvr00790
Class: Metabolism > Metabolism of cofactors and vitamins

Modules complete in this genome:
  Molybdenum cofactor biosynthesis, GTP => molybdenum cofactor (M00880)
